Organism: Citrus clementina
Source: MapMan bin assignment (PLAZA 5.0)

SKP1-CUL1-FBX (SCF) E3 ligase (84):
- Ciclev10011156m.g
- Ciclev10017308m.g
- Ciclev10017792m.g
- Ciclev10017828m.g
- Ciclev10017929m.g
- Ciclev10018282m.g
- Ciclev10023406m.g
- Ciclev10033794m.g
- Ciclev10033955m.g
- LOC18031607 (F-box protein At5g49610)
- LOC18031714 (F-box protein SKIP5)
- LOC18032235 (F-box protein CPR1)
- LOC18032575 (SKP1-like protein 1A)
- LOC18032579 (cullin-1)
- LOC18032738 (F-box/kelch-repeat protein At3g06240)
- LOC18032746 (F-box/kelch-repeat protein At3g23880)
- LOC18032873 (SKP1-like protein 14)
- LOC18033408 (F-box/kelch-repeat protein At3g06240)
- LOC18033434 (SKP1-like protein 21)
- LOC18033547 (F-box protein At5g52880)
- LOC18033735 (SKP1-like protein 1B)
- LOC18033763 (F-box/kelch-repeat protein At3g06240)
- LOC18033952 (F-box protein CPR1)
- LOC18034077 (F-box/LRR-repeat protein 10)
- LOC18034506 (F-box protein CPR1)
- LOC18034717 (F-box/LRR-repeat protein At1g67190)
- LOC18034949 (F-box protein CPR1)
- LOC18034984 (F-box protein SKIP22)
- LOC18034997 (F-box/kelch-repeat protein At3g23880)
- LOC18035024 (putative F-box protein At1g23770)
- LOC18035742 (F-box protein SKIP2)
- LOC18036131 (SKP1-like protein 11)
- LOC18036432 (RING-box protein 1)
- LOC18036872 (F-box protein At5g67140)
- LOC18037411 (SKP1-like protein 1A)
- LOC18037553 (F-box/kelch-repeat protein At1g51550)
- LOC18037775 (F-box protein At4g35930)
- LOC18038039 (F-box protein CPR1)
- LOC18038119 (F-box protein SKIP31)
- LOC18038179 (F-box protein CPR1)
- LOC18038423 (EID1-like F-box protein 2)
- LOC18038457 (F-box protein At5g39250)
- LOC18038939 (F-box/kelch-repeat protein At5g15710)
- LOC18039405 (F-box/kelch-repeat protein At1g57790)
- LOC18039476 (F-box protein CPR1)
- LOC18039556 (F-box/LRR-repeat protein 3)
- LOC18040060 (F-box protein At2g32560)
- LOC18040287 (F-box protein SKIP5)
- LOC18040496 (cullin-associated NEDD8-dissociated protein 1)
- LOC18040838 (F-box/LRR-repeat protein 3)
- LOC18041737 (F-box/LRR-repeat protein 3)
- LOC18041740 (SKP1-like protein 1B)
- LOC18041770 (F-box protein 7)
- LOC18042272 (F-box protein At1g10780)
- LOC18042509 (F-box protein At1g78100)
- LOC18042603 (F-box protein FBW2)
- LOC18042943 (F-box protein SKP2A)
- LOC18043098 (F-box protein At1g47056)
- LOC18043381 (F-box/LRR-repeat protein At5g63520)
- LOC18043384 (F-box/LRR-repeat protein At5g63520)
- LOC18044028 (F-box/FBD/LRR-repeat protein At1g13570)
- LOC18044597 (F-box protein CPR1)
- LOC18044600 (F-box protein CPR1)
- LOC18045050 (SKP1-like protein 1)
- LOC18045891 (SKP1-like protein 21)
- LOC18046044 (F-box protein SKIP16)
- LOC18046342 (F-box/LRR-repeat protein 17)
- LOC18047567 (F-box/kelch-repeat protein At3g06240)
- LOC18048818 (EID1-like F-box protein 3)
- LOC18049048 (cullin-1)
- LOC18049246 (F-box/kelch-repeat protein SKIP4)
- LOC18049326 (F-box/kelch-repeat protein At3g23880)
- LOC18050103 (F-box/kelch-repeat protein At3g61590)
- LOC18050312 (uncharacterized LOC18050312)
- LOC18050548 (F-box protein At4g18380)
- LOC18050852 (protein UNUSUAL FLORAL ORGANS)
- LOC18050994 (F-box protein CPR1)
- LOC18051279 (F-box protein At2g26850)
- LOC18051372 (F-box protein At3g07870)
- LOC18051866 (F-box protein At5g46170)
- LOC18052168 (F-box protein At1g61340)
- LOC18053813 (F-box protein SKIP1)
- LOC18054803 (F-box protein At-B)
- LOC18055550 (RING-box protein 1a)

CUL3-BTB E3 ligase (28):
- LOC18040578 (BTB/POZ domain-containing protein At1g21780)
- LOC18044457 (BTB/POZ domain-containing protein At3g56230)
- LOC18044497 (BTB/POZ domain-containing protein At1g50280)
- LOC18040112 (BTB/POZ domain-containing protein FBL11)
- Ciclev10013912m.g
- LOC18048100 (BTB/POZ and TAZ domain-containing protein 3)
- LOC18033726 (BTB/POZ domain-containing protein NPY2)
- LOC18050187 (BTB/POZ and MATH domain-containing protein 4)
- LOC18049775 (BTB/POZ domain-containing protein At5g48800)
- LOC18032539 (root phototropism protein 3)
- LOC18043430 (BTB/POZ and MATH domain-containing protein 3)
- LOC18036236 (BTB/POZ domain-containing protein SR1IP1)
- LOC18048413 (BTB/POZ and MATH domain-containing protein 2)
- LOC18043930 (cullin-3A)
- LOC18049041 (BTB/POZ domain-containing protein At1g03010)
- LOC18037442 (BTB/POZ and TAZ domain-containing protein 4)
- LOC18037007 (BTB/POZ domain-containing protein NPY5)
- LOC18048634 (BTB/POZ and TAZ domain-containing protein 1)
- LOC18044118 (BTB/POZ domain-containing protein At3g56230)
- LOC18046377 (BTB/POZ domain-containing protein POB1)
- LOC18041916 (BTB/POZ domain-containing protein At4g08455)
- LOC18032217 (BTB/POZ and MATH domain-containing protein 2)
- LOC18050730 (BTB/POZ and MATH domain-containing protein 4)
- LOC18040033 (cullin-3B)
- LOC18044379 (BTB/POZ domain-containing protein At3g56230)
- LOC18054715 (BTB/POZ domain-containing protein At1g55760)
- LOC18054280 (BTB/POZ domain-containing protein NPY1)
- LOC18050101 (BTB/POZ domain-containing protein POB1)

CUL4-DDB1 E3 ligase (12):
LOC18043129 LOC18049914 Ciclev10014775m.g LOC18050526 LOC18046226 LOC18034727 LOC18053705 LOC18052597 LOC18035061 LOC18050603 LOC18051179 LOC18050638

MapMan bin: Protein homeostasis > ubiquitin-proteasome system > ubiquitin-fold protein conjugation > Cullin-based ubiquitylation complexes
Identifier: 19.2.2.8
Parent bin: Protein homeostasis > ubiquitin-proteasome system > ubiquitin-fold protein conjugation
Child terms with annotated genes: Protein homeostasis > ubiquitin-proteasome system > ubiquitin-fold protein conjugation > Cullin-based ubiquitylation complexes > SKP1-CUL1-FBX (SCF) E3 ubiquitin ligase complexes (84); Protein homeostasis > ubiquitin-proteasome system > ubiquitin-fold protein conjugation > Cullin-based ubiquitylation complexes > CUL3-BTB E3 ubiquitin ligase complexes (28); Protein homeostasis > ubiquitin-proteasome system > ubiquitin-fold protein conjugation > Cullin-based ubiquitylation complexes > CUL4-DDB1 E3 ubiquitin ligase complexes (12)
